Pathway: Sesquiterpenoid and triterpenoid biosynthesis - Bradyrhizobium daqingense
KEGG pathway bdg00909
Organism: Bradyrhizobium daqingense (Prokaryotes > Bacteria > Alphaproteobacteria > Bradyrhizobium)
The steps and any description are KEGG's general ones. This genome's genes are matched to them by orthology.
Only part of this genome's gene assignments is listed here.
Class: Metabolism > Metabolism of terpenoids and polyketides

Reactions:
  Squalene <=> Diploptene (R07322, EC 5.4.99.17). Catalysed by squalene-hopene/tetraprenyl-beta-curcumene cyclase: shc (LPJ38_18020).
  Squalene => Diplopterol. Squalene + H2O <=> Diplopterol (R07323, EC 4.2.1.129). Catalysed by squalene-hopene/tetraprenyl-beta-curcumene cyclase: shc.
